# Ascorbate and aldarate metabolism - Jeotgalibacillus malaysiensis
KEGG pathway jeo00053
Organism: Jeotgalibacillus malaysiensis (Prokaryotes > Bacteria > Bacilli > Jeotgalibacillus)
The steps and any description are KEGG's general ones. This genome's genes are matched to them by orthology.
Class: Metabolism > Carbohydrate metabolism

Reactions:
UDP-glucose => UDP-glucuronate. UDP-glucose + H2O + 2 NAD+ <=> UDP-glucuronate + 2 NADH + 2 H+ (R00286, EC 1.1.1.22). Catalysed by UDPglucose 6-dehydrogenase: JMA_33780.
Ascorbate => L-Ascorbate 6-phosphate. Protein N(pi)-phospho-L-histidine + Ascorbate <=> Protein histidine + L-Ascorbate 6-phosphate (R07671, EC 2.7.1.194). Catalysed by ascorbate PTS system EIIB component: JMA_35270; ascorbate PTS system EIIC component: JMA_35260.
L-Galactose => L-Galactono-1,4-lactone. L-Galactose + NAD+ <=> L-Galactono-1,4-lactone + NADH + H+ (R07675, EC 1.1.1.122). Catalysed by D-threo-aldose 1-dehydrogenase: JMA_10050.
D-Glucuronolactone <=> D-Glucarate. D-Glucuronolactone + NAD+ + 2 H2O <=> D-Glucarate + NADH + H+ (R02957, EC 1.2.1.3). Catalysed by aldehyde dehydrogenase (NAD+): JMA_12520.
2,5-Dioxopentanoate <=> 2-Oxoglutarate. 2,5-Dioxopentanoate + NADP+ + H2O <=> 2-Oxoglutarate + NADPH + H+ (R00264, EC 1.2.1.3). Catalysed by aldehyde dehydrogenase (NAD+): JMA_12520.
D-Galacturonate => D-Galactaro-1,5-lactone. D-Galacturonate + NAD+ <=> D-Galactaro-1,5-lactone + NADH + H+ (R10841, EC 1.1.1.203). Catalysed by uronate dehydrogenase: JMA_33520.
